DNA replication in Odobenus rosmarus divergens

Class: Genetic information processing. Proteins placed by automatic annotation (unreviewed entries).

Member: ribonucleoside-diphosphate reductase (EC 1.17.4.1). Genes: RRM1 (A0A2U3VBA2)
  a 2'-deoxyribonucleoside 5'-diphosphate + [thioredoxin]-disulfide + H2O = a ribonucleoside 5'-diphosphate + [thioredoxin]-dithiol [RHEA:23252]
